Lipoic acid metabolism - Kazachstania africana
KEGG pathway kaf00785
Organism: Kazachstania africana (Eukaryotes > Fungi > Ascomycetes > Saccharomycetes)
The steps and any description are KEGG's general ones. This genome's genes are matched to them by orthology.
Class: Metabolism > Metabolism of cofactors and vitamins

[Pyruvate oxidation, pyruvate => acetyl-CoA (module M00307, complete in this genome)]
1. Pyruvate + Thiamin diphosphate => 2-(alpha-Hydroxyethyl)thiamine diphosphate. Pyruvate + Thiamin diphosphate <=> 2-(alpha-Hydroxyethyl)thiamine diphosphate + CO2 (R00014, EC 1.2.4.1). Catalysed by pyruvate dehydrogenase E1 component subunit alpha: KAFR0B02640 (KAFR_0B02640); pyruvate dehydrogenase E1 component subunit beta: KAFR0G02240 (KAFR_0G02240).
2. 2-(alpha-Hydroxyethyl)thiamine diphosphate + Enzyme N6-(lipoyl)lysine <=> [Dihydrolipoyllysine-residue acetyltransferase] S-acetyldihydrolipoyllysine + Thiamin diphosphate (R03270, EC 1.2.4.1). Catalysed by pyruvate dehydrogenase E1 component subunit alpha: KAFR0B02640; pyruvate dehydrogenase E1 component subunit beta: KAFR0G02240.
3. [Dihydrolipoyllysine-residue acetyltransferase] S-acetyldihydrolipoyllysine => Acetyl-CoA + Enzyme N6-(dihydrolipoyl)lysine. Acetyl-CoA + Enzyme N6-(dihydrolipoyl)lysine <=> CoA + [Dihydrolipoyllysine-residue acetyltransferase] S-acetyldihydrolipoyllysine (R02569, EC 2.3.1.12). Catalysed by pyruvate dehydrogenase E2 component (dihydrolipoyllysine-residue acetyltransferase): KAFR0J00860 (KAFR_0J00860).
- Alternative to steps 1-3: Pyruvate => Acetyl-CoA. Pyruvate + CoA + NAD+ <=> Acetyl-CoA + CO2 + NADH + H+ (R00209, EC 1.2.1.104). Catalysed by pyruvate dehydrogenase E1 component subunit alpha: KAFR0B02640; pyruvate dehydrogenase E1 component subunit beta: KAFR0G02240; dihydrolipoyl dehydrogenase: KAFR0D01070 (KAFR_0D01070); pyruvate dehydrogenase E2 component (dihydrolipoyllysine-residue acetyltransferase): KAFR0J00860.
4. Enzyme N6-(dihydrolipoyl)lysine <=> Enzyme N6-(lipoyl)lysine. Enzyme N6-(dihydrolipoyl)lysine + NAD+ <=> Enzyme N6-(lipoyl)lysine + NADH + H+ (R07618, EC 1.8.1.4). Catalysed by dihydrolipoyl dehydrogenase: KAFR0D01070.

[Glycine cleavage system (module M00621, complete in this genome)]
1. Glycine + Lipoylprotein <=> [Protein]-S8-aminomethyldihydrolipoyllysine + CO2 (R03425, EC 1.4.4.2). Catalysed by glycine cleavage system P protein (glycine dehydrogenase): KAFR0A07180 (KAFR_0A07180).
2. [Protein]-S8-aminomethyldihydrolipoyllysine + Tetrahydrofolate <=> Dihydrolipoylprotein + 5,10-Methylenetetrahydrofolate + Ammonia (R04125, EC 2.1.2.10). Catalysed by glycine cleavage system T protein (aminomethyltransferase): KAFR0E01140 (KAFR_0E01140).
3. Dihydrolipoylprotein <=> Lipoylprotein. Dihydrolipoylprotein + NAD+ <=> Lipoylprotein + NADH + H+ (R03815, EC 1.8.1.4). Catalysed by dihydrolipoyl dehydrogenase: KAFR0D01070.
4. From the substrate of step 2: Glycine + Tetrahydrofolate => Ammonia + 5,10-Methylenetetrahydrofolate. Glycine + Tetrahydrofolate + NAD+ <=> 5,10-Methylenetetrahydrofolate + Ammonia + CO2 + NADH + H+ (R01221, EC 1.4.1.27). Catalysed by glycine cleavage system P protein (glycine dehydrogenase): KAFR0A07180; dihydrolipoyl dehydrogenase: KAFR0D01070; glycine cleavage system T protein (aminomethyltransferase): KAFR0E01140; glycine cleavage system H protein: KAFR0K00450 (KAFR_0K00450).

[Lipoic acid biosynthesis, eukaryotes, octanoyl-ACP => dihydrolipoyl-H (module M00882, complete in this genome)]
1. Octanoyl-[acp] => [Glycine cleavage system H]-N6-octanoyl-L-lysine. Octanoyl-[acp] + Glycine cleavage system H <=> [Glycine cleavage system H]-N6-octanoyl-L-lysine + Acyl-carrier protein (R12428, EC 2.3.1.181). Catalysed by lipoyl(octanoyl) transferase 2: KAFR0H01880 (KAFR_0H01880).
2. [Glycine cleavage system H]-N6-octanoyl-L-lysine => Dihydrolipoylprotein. [Glycine cleavage system H]-N6-octanoyl-L-lysine + [Fe-S] cluster scaffold protein carrying a [4Fe-4S]2+ cluster + 2 S-Adenosyl-L-methionine + 2 Reduced [2Fe-2S] ferredoxin + 8 H+ <=> Dihydrolipoylprotein + [Fe-S] cluster scaffold protein + 2 Hydrogen sulfide + 4 Fe2+ + 2 L-Methionine + 2 5'-Deoxyadenosine + 2 Oxidized [2Fe-2S] ferredoxin (R12424, EC 2.8.1.8). Catalysed by lipoyl synthase: KAFR0G02080 (KAFR_0G02080).

[Lipoic acid biosynthesis, octanoyl-CoA => dihydrolipoyl-E2 (module M00884, complete in this genome)]
1. Octanoyl-CoA => [Lipoyl-carrier protein E2]-N6-octanoyl-L-lysine. Octanoyl-CoA + Lipoyl-carrier protein E2 <=> [Lipoyl-carrier protein E2]-N6-octanoyl-L-lysine + CoA (R12431, EC 2.3.1.-). Catalysed by octanoyl-CoA:protein transferase: KAFR0A00910 (KAFR_0A00910).
2. [Lipoyl-carrier protein E2]-N6-octanoyl-L-lysine => Enzyme N6-(dihydrolipoyl)lysine. [Lipoyl-carrier protein E2]-N6-octanoyl-L-lysine + [Fe-S] cluster scaffold protein carrying a [4Fe-4S]2+ cluster + 2 S-Adenosyl-L-methionine + 2 Reduced [2Fe-2S] ferredoxin + 8 H+ <=> Enzyme N6-(dihydrolipoyl)lysine + [Fe-S] cluster scaffold protein + 2 Hydrogen sulfide + 4 Fe2+ + 2 L-Methionine + 2 5'-Deoxyadenosine + 2 Oxidized [2Fe-2S] ferredoxin (R12423, EC 2.8.1.8). Catalysed by lipoyl synthase: KAFR0G02080.

[Further reactions]
- 2-Oxoglutarate + Thiamin diphosphate => 3-Carboxy-1-hydroxypropyl-ThPP. 2-Oxoglutarate + Thiamin diphosphate <=> 3-Carboxy-1-hydroxypropyl-ThPP + CO2 (R00621, EC 1.2.4.2). Catalysed by 2-oxoglutarate dehydrogenase E1 component: KAFR0J01660 (KAFR_0J01660).
- 3-Carboxy-1-hydroxypropyl-ThPP + Enzyme N6-(lipoyl)lysine <=> [Dihydrolipoyllysine-residue succinyltransferase] S-succinyldihydrolipoyllysine + Thiamin diphosphate (R03316, EC 1.2.4.2). Catalysed by 2-oxoglutarate dehydrogenase E1 component: KAFR0J01660.
- [Dihydrolipoyllysine-residue succinyltransferase] S-glutaryldihydrolipoyllysine => Enzyme N6-(dihydrolipoyl)lysine + Glutaryl-CoA. Glutaryl-CoA + Enzyme N6-(dihydrolipoyl)lysine <=> CoA + [Dihydrolipoyllysine-residue succinyltransferase] S-glutaryldihydrolipoyllysine (R02571, EC 2.3.1.61). Catalysed by 2-oxoglutarate dehydrogenase E2 component (dihydrolipoamide succinyltransferase): KAFR0B05760 (KAFR_0B05760).
- [Dihydrolipoyllysine-residue succinyltransferase] S-succinyldihydrolipoyllysine => Succinyl-CoA + Enzyme N6-(dihydrolipoyl)lysine. Succinyl-CoA + Enzyme N6-(dihydrolipoyl)lysine <=> CoA + [Dihydrolipoyllysine-residue succinyltransferase] S-succinyldihydrolipoyllysine (R02570, EC 2.3.1.61). Catalysed by 2-oxoglutarate dehydrogenase E2 component (dihydrolipoamide succinyltransferase): KAFR0B05760.

[Modules complete in this genome]
- Glycine cleavage system (M00621)
- Pyruvate oxidation, pyruvate => acetyl-CoA (M00307)
- Lipoic acid biosynthesis, eukaryotes, octanoyl-ACP => dihydrolipoyl-H (M00882)
- Lipoic acid biosynthesis, octanoyl-CoA => dihydrolipoyl-E2 (M00884)
